# Teichoic acid biosynthesis - Aminobacterium sp. MB27-C1
KEGG pathway amiz00552
Organism: Aminobacterium sp. MB27-C1 (Prokaryotes > Bacteria > Synergistota > Aminobacterium)
Projected from a reference pathway through KEGG orthologs, so not all of it need apply to this organism.
Class: Metabolism > Glycan biosynthesis and metabolism

Reactions
  di-trans,poly-cis-Undecaprenyl diphosphate => di-trans,poly-cis-Undecaprenyl phosphate. di-trans,poly-cis-Undecaprenyl diphosphate + H2O <=> di-trans,poly-cis-Undecaprenyl phosphate + Orthophosphate (R05627, EC 3.6.1.27). Catalysed by undecaprenyl-diphosphatase: RBH88_02510.
  UDP-N-acetyl-D-glucosamine + di-trans,poly-cis-Undecaprenyl phosphate => N-Acetyl-alpha-D-glucosaminyl-diphospho-ditrans,octacis-undecaprenol. UDP-N-acetyl-D-glucosamine + di-trans,poly-cis-Undecaprenyl phosphate <=> N-Acetyl-alpha-D-glucosaminyl-diphospho-ditrans,octacis-undecaprenol + UMP (R12859, EC 2.7.8.33). Catalysed by UDP-GlcNAc:undecaprenyl-phosphate/decaprenyl-phosphate GlcNAc-1-phosphate transferase: RBH88_05660.
  UDP-D-glucose + 1,2-Diacyl-sn-glycerol => beta-Glc-DAG. UDP-D-glucose + 1,2-Diacyl-sn-glycerol <=> UDP + beta-Glc-DAG (R12898, EC 2.4.1.315). Catalysed by processive 1,2-diacylglycerol beta-glucosyltransferase: RBH88_10630.
  UDP-D-glucose + beta-Glc-DAG => Glc2-DAG. UDP-D-glucose + beta-Glc-DAG <=> UDP + Glc2-DAG (R12899, EC 2.4.1.315). Catalysed by processive 1,2-diacylglycerol beta-glucosyltransferase: RBH88_10630.

Other genes on the map
  RBH88_05860: LCP family protein [K01005; EC 2.7.8.-]
